MapMan bin: Protein modification > phosphorylation > TKL protein kinase superfamily > receptor-like protein kinase (RLCK-XV)
Species: Zea mays
Database: MapMan bin assignment (MapMan store resource 537)
Identifier: 18.4.1.44
Parent bin: Protein modification > phosphorylation > TKL protein kinase superfamily

Genes assigned to this bin (6):
LOC100216921, LOC100216997, LOC100272420, LOC100282372, LOC103638866, LOC107546772
